Organism: Anthoceros agrestis
Source: MapMan bin assignment (PLAZA 5.0)

Genes assigned to this bin (3):
- AagrBONN_evm.TU.Sc2ySwM_228.4084
- AagrBONN_evm.TU.Sc2ySwM_368.663
- AagrBONN_evm.TU.Sc2ySwM_368.664__665

MapMan bin: Protein translocation > nucleus > nucleocytoplasmic transport > cargo receptor activities > export karyopherin (XPO2)
Identifier: 23.5.1.2.10
Parent bin: Protein translocation > nucleus > nucleocytoplasmic transport > cargo receptor activities
